# Ribosome biogenesis in eukaryotes - Gordonia amarae
KEGG pathway gam03008
Organism: Gordonia amarae (Prokaryotes > Bacteria > Actinomycetota > Gordonia)
Genes are placed on KEGG's reference pathway by orthology. The organism may not use every step.
Only part of this genome's gene assignments is listed here.
Class: Genetic Information Processing > Translation

Genes
- GII34_09500: ribonuclease III [K03685; EC 3.1.26.3]
